L-arginine biosynthesis in Flavobacterium profundi

Class: Amino-acid biosynthesis. Proteins placed by automatic annotation (unreviewed entries).

Sub-pathway: N(2)-acetyl-L-ornithine from L-glutamate
Step 2 of 4: acetylglutamate kinase (EC 2.7.2.8). Genes: argB (GOQ30_17545, A0A6I4IVX2)
  N-acetyl-L-glutamate + ATP = N-acetyl-L-glutamyl 5-phosphate + ADP [RHEA:14629]
Step 3 of 4: N-acetyl-gamma-glutamyl-phosphate reductase (EC 1.2.1.38). Genes: argC (GOQ30_17560, A0A6I4IVR7)
  N-acetyl-L-glutamate 5-semialdehyde + phosphate + NADP(+) = N-acetyl-L-glutamyl 5-phosphate + NADPH + H(+) [RHEA:21588]

Sub-pathway: carbamoyl phosphate from bicarbonate
Step 1 of 1: carbamoyl-phosphate synthase (glutamine-hydrolyzing) (EC 6.3.5.5). Genes: carA (GOQ30_01230, A0A6I4IDP6)
  hydrogencarbonate + L-glutamine + 2 ATP + H2O = carbamoyl phosphate + L-glutamate + 2 ADP + phosphate + 2 H(+) [RHEA:18633]
  L-glutamine + H2O = L-glutamate + NH4(+) [RHEA:15889]

Sub-pathway: L-arginine from L-ornithine and carbamoyl phosphate
Step 3 of 3: argininosuccinate lyase (EC 4.3.2.1). Genes: argH (GOQ30_17535, A0A6I4IX67)
  2-(N(omega)-L-arginino)succinate = fumarate + L-arginine [RHEA:24020]

Not placed at a step:
Member: N-succinylornithine carbamoyltransferase (EC 2.1.3.11). Genes: argF' (GOQ30_17550, A0A6I4IVT2)
  N(2)-succinyl-L-ornithine + carbamoyl phosphate = N(2)-succinyl-L-citrulline + phosphate + H(+) [RHEA:25884]
Other members. Genes: GOQ30_17565 (A0A6I4IVP8)
